Peptidoglycan biosynthesis in Rhamnella rubrinervis

Class: Cell wall biogenesis. Proteins placed by automatic annotation (unreviewed entries).

Member: UDP-N-acetylmuramate dehydrogenase (EC 1.3.1.98). Genes: FNV43_RR13862 (A0A8K0MFR0)
  UDP-N-acetyl-alpha-D-muramate + NADP(+) = UDP-N-acetyl-3-O-(1-carboxyvinyl)-alpha-D-glucosamine + NADPH + H(+) [RHEA:12248]
Member: UDP-N-acetylmuramate--L-alanine ligase (EC 6.3.2.8). Genes: FNV43_RR24039 (A0A8K0DXC3)
  UDP-N-acetyl-alpha-D-muramate + L-alanine + ATP = UDP-N-acetyl-alpha-D-muramoyl-L-alanine + ADP + phosphate + H(+) [RHEA:23372]
Other members. Genes: FNV43_RR16515 (A0A8K0GYY8)
